Pathway: Ribosome - Arcanobacterium hippocoleae
KEGG pathway ahx03010
Organism: Arcanobacterium hippocoleae (Prokaryotes > Bacteria > Actinomycetota > Arcanobacterium)
Derived from the reference map by orthology, which does not show that the pathway is active here.
Only part of this genome's gene assignments is listed here.
Class: Genetic Information Processing > Translation

Genes:
RQN30_00045: 16S ribosomal RNA [K01977]
RQN30_10490: 16S ribosomal RNA [K01977]
RQN30_00050: 23S ribosomal RNA [K01980]
RQN30_10495: 23S ribosomal RNA [K01980]
rrf (RQN30_00055): (GenBank) 5S ribosomal RNA [K01985]
rrf (RQN30_10500): (GenBank) 5S ribosomal RNA [K01985]
rplA (RQN30_04330): (GenBank) 50S ribosomal protein L1 [K02863]
rplJ (RQN30_04320): (GenBank) 50S ribosomal protein L10 [K02864]
rplK (RQN30_04335): (GenBank) 50S ribosomal protein L11 [K02867]
rplM (RQN30_04025): (GenBank) 50S ribosomal protein L13 [K02871]
rplO (RQN30_04155): (GenBank) 50S ribosomal protein L15 [K02876]
rplP (RQN30_04215): (GenBank) 50S ribosomal protein L16 [K02878]
rplQ (RQN30_04085): (GenBank) 50S ribosomal protein L17 [K02879]
rplR (RQN30_04170): (GenBank) 50S ribosomal protein L18 [K02881]
rplS (RQN30_11505): (GenBank) 50S ribosomal protein L19 [K02884]
rplB (RQN30_04235): (GenBank) 50S ribosomal protein L2 [K02886]
rplT (RQN30_12385): (GenBank) 50S ribosomal protein L20 [K02887]
rplU (RQN30_01740): (GenBank) 50S ribosomal protein L21 [K02888]
rplV (RQN30_04225): (GenBank) 50S ribosomal protein L22 [K02890]
rplW (RQN30_04240): (GenBank) 50S ribosomal protein L23 [K02892]
RQN30_05120: 50S ribosomal protein L25\/general stress protein Ctc [K02897]
rpmA (RQN30_01735): (GenBank) 50S ribosomal protein L27 [K02899]
rpmB (RQN30_01850): (GenBank) 50S ribosomal protein L28 [K02902]
rpmC (RQN30_04210): (GenBank) 50S ribosomal protein L29 [K02904]
rplC (RQN30_04250): (GenBank) 50S ribosomal protein L3 [K02906]
rpmE (RQN30_04735): (GenBank) 50S ribosomal protein L31 [K02909]
rpmF (RQN30_10975): (GenBank) 50S ribosomal protein L32 [K02911]
rpmG (RQN30_04485): (GenBank) 50S ribosomal protein L33 [K02913]
rpmH (RQN30_07695): (GenBank) 50S ribosomal protein L34 [K02914]
rpmI (RQN30_12380): (GenBank) 50S ribosomal protein L35 [K02916]
rpmJ (RQN30_04105): (GenBank) 50S ribosomal protein L36 [K02919]
rplE (RQN30_04190): (GenBank) 50S ribosomal protein L5 [K02931]
rplF (RQN30_04175): (GenBank) 50S ribosomal protein L6 [K02933]
rplL (RQN30_04315): (GenBank) 50S ribosomal protein L7\/L12 [K02935]
rplI (RQN30_07815): (GenBank) 50S ribosomal protein L9 [K02939]
rpsA (RQN30_01355): (GenBank) 30S ribosomal protein S1 [K02945]
rpsJ (RQN30_04255): (GenBank) 30S ribosomal protein S10 [K02946]
rpsK (RQN30_04095): (GenBank) 30S ribosomal protein S11 [K02948]
rpsL (RQN30_04275): (GenBank) 30S ribosomal protein S12 [K02950]
rpsM (RQN30_04100): (GenBank) 30S ribosomal protein S13 [K02952]
RQN30_04185: type Z 30S ribosomal protein S14 [K02954]
rpsP (RQN30_11485): (GenBank) 30S ribosomal protein S16 [K02959]
rpsQ (RQN30_04205): (GenBank) 30S ribosomal protein S17 [K02961]
rpsR (RQN30_07810): (GenBank) 30S ribosomal protein S18 [K02963]
rpsB (RQN30_11560): (GenBank) 30S ribosomal protein S2 [K02967]
rpsT (RQN30_01950): (GenBank) 30S ribosomal protein S20 [K02968]
rpsC (RQN30_04220): (GenBank) 30S ribosomal protein S3 [K02982]
rpsD (RQN30_01260): (GenBank) 30S ribosomal protein S4 [K02986]
rpsE (RQN30_04165): (GenBank) 30S ribosomal protein S5 [K02988]
rpsF (RQN30_07800): (GenBank) 30S ribosomal protein S6 [K02990]
rpsG (RQN30_04270): (GenBank) 30S ribosomal protein S7 [K02992]
rpsH (RQN30_04180): (GenBank) 30S ribosomal protein S8 [K02994]
rpsI (RQN30_04020): (GenBank) 30S ribosomal protein S9 [K02996]
